Pathway: Exopolysaccharide biosynthesis - Microchaete diplosiphon
KEGG pathway mdp00543
Organism: Microchaete diplosiphon (Prokaryotes > Bacteria > Cyanobacteriota > Microchaete)
Derived from the reference map by orthology, which does not show that the pathway is active here.
Only part of this genome's gene assignments is listed here.
Class: Metabolism > Glycan biosynthesis and metabolism

Extracellular polysaccharides or exopolysaccharides (EPS) are diverse macromolecules synthesized by microorganisms and secreted into the surrounding environment. Major parts of biofilms for bacterial communities are formed by exopolysaccharides, such as colonic acid, alginate, Psl polysaccharide, poly-N-acetyl-glucosamine and vibrio polysaccharide. Other examples of EPSs include amylovoran and stewartan in plant-pathogenic bacteria, as well as industrially used xanthan.

## Genes
NIES3275_22760: serine O-acetyltransferase [K00640; EC 2.3.1.30]
NIES3275_27320: serine O-acetyltransferase [K00640; EC 2.3.1.30]
NIES3275_43270: serine O-acetyltransferase [K00640; EC 2.3.1.30]
NIES3275_62500: family 4 glycosyl transferase [K02851; EC 2.7.8.33, 2.7.8.35]
NIES3275_69820: family 4 glycosyl transferase [K02851; EC 2.7.8.33, 2.7.8.35]
